# Phenylalanine metabolism - Vulcanisaeta distributa
KEGG pathway vdi00360
Organism: Vulcanisaeta distributa (Prokaryotes > Archaea > Thermoproteota > Vulcanisaeta)
Derived from the reference map by orthology, which does not show that the pathway is active here.
Class: Metabolism > Amino acid metabolism

Reactions
* Phenylpyruvate <=> L-Phenylalanine. L-Phenylalanine + 2-Oxoglutarate <=> Phenylpyruvate + L-Glutamate (R00694, EC 2.6.1.1, 2.6.1.9). Catalysed by aspartate aminotransferase: Vdis_0203, Vdis_1616, Vdis_2492; histidinol-phosphate aminotransferase: Vdis_0604.
